L-lysine biosynthesis via AAA pathway in Rhizoctonia solani

Class: Amino-acid biosynthesis. Proteins placed by automatic annotation (unreviewed entries).

Sub-pathway: L-alpha-aminoadipate from 2-oxoglutarate
Step 1 of 5: homocitrate synthase (EC 2.3.3.14). Genes: RSOLAG22IIIB_01939 (A0A0K6GBS2)
  acetyl-CoA + 2-oxoglutarate + H2O = (2R)-homocitrate + CoA + H(+) [RHEA:12929]
Step 3 of 5: homoaconitate hydratase (EC 4.2.1.36). Genes: lys2 (RSOLAG22IIIB_03517, A0A0K6FQE1)
  (2R,3S)-homoisocitrate = cis-homoaconitate + H2O [RHEA:15485]

Sub-pathway: L-lysine from L-alpha-aminoadipate (fungal route)
Step 3 of 3: saccharopine dehydrogenase (NAD(+), L-lysine-forming) (EC 1.5.1.7). Genes: RSOLAG22IIIB_13333 (A0A0K6FLU8), LYS1 (RSOLAG22IIIB_10753, A0A0K6G4E1)
  L-saccharopine + NAD(+) + H2O = L-lysine + 2-oxoglutarate + NADH + H(+) [RHEA:12440]
